Regulon: Peinf101Scf00100g01010 targets
Species: Petunia inflata
Database: PlantRegMap
Method: promoter scan with the factor's binding motif, no further support

Genes with the motif in their promoter (249):
Peinf101Ctg13083913t00001, Peinf101Ctg13295126g00004, Peinf101Ctg13471436g00001, Peinf101Ctg13538960g00001, Peinf101Ctg13645681g00001, Peinf101Scf00001g06003, Peinf101Scf00013g15013, Peinf101Scf00015g08024, Peinf101Scf00015g08029, Peinf101Scf00016g00012, Peinf101Scf00022g05035, Peinf101Scf00032t22001, Peinf101Scf00036g11002, Peinf101Scf00049g11003, Peinf101Scf00049t08001, Peinf101Scf00050g03003, Peinf101Scf00054g06005, Peinf101Scf00056g14013, Peinf101Scf00058g02018, Peinf101Scf00060g08016, Peinf101Scf00060g09011, Peinf101Scf00060g14007, Peinf101Scf00062g09022, Peinf101Scf00073g04025, Peinf101Scf00073g08034,
Peinf101Scf00100g01008, Peinf101Scf00120g14028, Peinf101Scf00127g01005, Peinf101Scf00131g02015, Peinf101Scf00137g05003, Peinf101Scf00141g00014, Peinf101Scf00152g10005, Peinf101Scf00153g00012, Peinf101Scf00157g04014, Peinf101Scf00175g12010, Peinf101Scf00178g02001, Peinf101Scf00178g13003, Peinf101Scf00181g03001, Peinf101Scf00192g02020, Peinf101Scf00192g10040, Peinf101Scf00195g13006, Peinf101Scf00197g24002, Peinf101Scf00224t11001, Peinf101Scf00236t03001, Peinf101Scf00244t14002, Peinf101Scf00252g03018, Peinf101Scf00254g05019, Peinf101Scf00255g04023, Peinf101Scf00255g10038, Peinf101Scf00256g02017,
Peinf101Scf00256g08015, Peinf101Scf00257g01003, Peinf101Scf00262g03018, Peinf101Scf00267g06003, Peinf101Scf00267g17008, Peinf101Scf00291g01005, Peinf101Scf00306g00010, Peinf101Scf00317g01026, Peinf101Scf00318g16026, Peinf101Scf00336g20010, Peinf101Scf00342g06002, Peinf101Scf00346g01007, Peinf101Scf00346g17013, Peinf101Scf00347g13024, Peinf101Scf00351g11014, Peinf101Scf00359g00002, Peinf101Scf00364g01020, Peinf101Scf00371g01024, Peinf101Scf00403g02011, Peinf101Scf00406g00011, Peinf101Scf00410g00001, Peinf101Scf00415g14001, Peinf101Scf00416g19011, Peinf101Scf00434g07019, Peinf101Scf00441g08004,
Peinf101Scf00443g21009, Peinf101Scf00452g10020, Peinf101Scf00456t11001, Peinf101Scf00468g02030, Peinf101Scf00468g08004, Peinf101Scf00471g08007, Peinf101Scf00471g10006, Peinf101Scf00471g13009, Peinf101Scf00472g03006, Peinf101Scf00480g01003, Peinf101Scf00500g03024, Peinf101Scf00500g07039, Peinf101Scf00506g15016, Peinf101Scf00516g07002, Peinf101Scf00519g05010, Peinf101Scf00523g02037, Peinf101Scf00536g07003, Peinf101Scf00536g13017, Peinf101Scf00539g02002, Peinf101Scf00571g04010, Peinf101Scf00575g00011, Peinf101Scf00576g03029, Peinf101Scf00590g15011, Peinf101Scf00590g23005, Peinf101Scf00594g21022,
Peinf101Scf00604g03008, Peinf101Scf00605g00028, Peinf101Scf00625g14012, Peinf101Scf00641g01013, Peinf101Scf00645g05014, Peinf101Scf00650g20030, Peinf101Scf00653g04002, Peinf101Scf00655g03001, Peinf101Scf00655g11011, Peinf101Scf00665g00006, Peinf101Scf00672g08006, Peinf101Scf00672g13020, Peinf101Scf00672g13027, Peinf101Scf00692g00016, Peinf101Scf00694g06020, Peinf101Scf00719g04019, Peinf101Scf00736g02021, Peinf101Scf00743g07018, Peinf101Scf00750g06005, Peinf101Scf00756g01017, Peinf101Scf00763g01021, Peinf101Scf00763g03014, Peinf101Scf00766g02012, Peinf101Scf00777g03042, Peinf101Scf00789g12020,
Peinf101Scf00791g02027, Peinf101Scf00820g01004, Peinf101Scf00835g03011, Peinf101Scf00887g02022, Peinf101Scf00888g01020, Peinf101Scf00888g04005, Peinf101Scf00890g09017, Peinf101Scf00903g01003, Peinf101Scf00909t06001, Peinf101Scf00932g02023, Peinf101Scf00942g04003, Peinf101Scf00955g01023, Peinf101Scf00957g01009, Peinf101Scf00962g25027, Peinf101Scf00963g00010, Peinf101Scf00971g00006, Peinf101Scf00974g01007, Peinf101Scf00974g02019, Peinf101Scf01001g00011, Peinf101Scf01030g02005, Peinf101Scf01030g05020, Peinf101Scf01033g05007, Peinf101Scf01035g04036, Peinf101Scf01063g13014, Peinf101Scf01063g14035,
Peinf101Scf01069g00002, Peinf101Scf01069g00025, Peinf101Scf01098g00008, Peinf101Scf01117g11013, Peinf101Scf01142g10054, Peinf101Scf01161g03007, Peinf101Scf01161t00002, Peinf101Scf01180g03006, Peinf101Scf01186g04029, Peinf101Scf01192g00014, Peinf101Scf01192g03029, Peinf101Scf01199g08006, Peinf101Scf01200g10008, Peinf101Scf01210g03017, Peinf101Scf01218g09015, Peinf101Scf01254g00002, Peinf101Scf01264g01010, Peinf101Scf01271g08028, Peinf101Scf01368g06023, Peinf101Scf01430t00001, Peinf101Scf01436g02017, Peinf101Scf01440g00003, Peinf101Scf01452g05004, Peinf101Scf01468g09007, Peinf101Scf01482g04023,
Peinf101Scf01482g04037, Peinf101Scf01507g00012, Peinf101Scf01537g01033, Peinf101Scf01556g11011, Peinf101Scf01559g01021, Peinf101Scf01565g01011, Peinf101Scf01617g01032, Peinf101Scf01631t00001, Peinf101Scf01662g03013, Peinf101Scf01701g02020, Peinf101Scf01775g06024, Peinf101Scf01775g09029, Peinf101Scf01786g09045, Peinf101Scf01798g00004, Peinf101Scf01844g05011, Peinf101Scf01858t01001, Peinf101Scf01871g00007, Peinf101Scf01889g03001, Peinf101Scf01958g00009, Peinf101Scf01958g00014, Peinf101Scf02008g01026, Peinf101Scf02008g05046, Peinf101Scf02062g00052, Peinf101Scf02063g00010, Peinf101Scf02075g00009,
Peinf101Scf02138g02021, Peinf101Scf02148g00022, Peinf101Scf02160g03028, Peinf101Scf02160g04027, Peinf101Scf02201g00004, Peinf101Scf02214g00001, Peinf101Scf02234g00026, Peinf101Scf02246g02027, Peinf101Scf02254g00006, Peinf101Scf02266g01028, Peinf101Scf02279g02030, Peinf101Scf02318g01038, Peinf101Scf02318g11061, Peinf101Scf02339g05007, Peinf101Scf02373g00004, Peinf101Scf02382g00013, Peinf101Scf02395g03053, Peinf101Scf02458g00003, Peinf101Scf02459g00006, Peinf101Scf02480g01010, Peinf101Scf02496g00024, Peinf101Scf02591g00030, Peinf101Scf02748g00001, Peinf101Scf02770g01011, Peinf101Scf02918g01043,
Peinf101Scf02943t00001, Peinf101Scf03235g00001, Peinf101Scf03950g00005, Peinf101Scf04055g00018, Peinf101Scf04056t00002, Peinf101Scf04103g00078, Peinf101Scf04190g00006, Peinf101Scf04194g00019, Peinf101Scf04304g00021, Peinf101Scf04378g00008, Peinf101Scf04403g03060, Peinf101Scf04549g00002, Peinf101Scf04761g00011, Peinf101Scf04863g00016, Peinf101Scf05179g00002, Peinf101Scf05229g00002, Peinf101Scf05251g00009, Peinf101Scf05294g00001, Peinf101Scf05306t00001, Peinf101Scf05495g00053, Peinf101Scf06607g00003, Peinf101Scf06610g00041, Peinf101Scf10235g00004, Peinf101Scf20742g00002
